# Polyketide sugar unit biosynthesis - Leuconostoc garlicum
KEGG pathway lgc00523
Organism: Leuconostoc garlicum (Prokaryotes > Bacteria > Bacilli > Leuconostoc)
Derived from the reference map by orthology, which does not show that the pathway is active here.
Class: Metabolism > Metabolism of terpenoids and polyketides

## dTDP-L-Rha biosynthesis, Glc-1P => dTDP-L-Rha (module M00793, complete in this genome)
1) D-Glucose 1-phosphate => dTDP-glucose. dTTP + D-Glucose 1-phosphate <=> Diphosphate + dTDP-glucose (R02328, EC 2.7.7.24). Catalysed by glucose-1-phosphate thymidylyltransferase: A9176_07000.
2) dTDP-glucose => dTDP-4-oxo-6-deoxy-D-glucose. dTDP-glucose <=> dTDP-4-oxo-6-deoxy-D-glucose + H2O (R06513, EC 4.2.1.46). Catalysed by dTDP-glucose 4,6-dehydratase: A9176_06990.
3) dTDP-4-oxo-6-deoxy-D-glucose <=> dTDP-4-dehydro-beta-L-rhamnose (R06514, EC 5.1.3.13). Catalysed by dTDP-4-dehydrorhamnose 3,5-epimerase: A9176_06995.
4) dTDP-4-dehydro-beta-L-rhamnose => dTDP-L-rhamnose. dTDP-L-rhamnose + NADP+ <=> dTDP-4-dehydro-beta-L-rhamnose + NADPH + H+ (R02777, EC 1.1.1.133). Catalysed by dTDP-4-dehydrorhamnose reductase: A9176_06985.

## Modules complete in this genome
  dTDP-L-Rha biosynthesis, Glc-1P => dTDP-L-Rha (M00793)
